# Chromatin organisation > post-translational histone modification > PRC1 bifunctional histone ubiquitination and methylation reader complex > core components > modification writer component RING1

Organism: Oryza brachyantha
Source: MapMan bin assignment (PLAZA 5.0)

Genes assigned to this bin (2):
- LOC102708662 (putative E3 ubiquitin-protein ligase RING1a)
- OB05G29120

Identifier: 12.3.6.1.2
Parent bin: Chromatin organisation > post-translational histone modification > PRC1 bifunctional histone ubiquitination and methylation reader complex > core components
